Glycerophospholipid metabolism in Coprobacillus sp 29 1 (part 2 of 2)
Subsystem of AGORA2 Coprobacillus sp 29 1, a genome-scale metabolic model of Coprobacillus sp 29 1, version 2.01. It holds 178 reactions and 20 genes.

reaction | equation | compartment | EC | gene rule | PMID
PSDAI17: anteisoheptadecanoyl-phosphatidylserine decarboxylase | H+ + Phosphatidylserine (14-methyl-hexadecanoyl, anteiso-C17) -> CO2 + Phosphatidylethanolamine (14-methyl-hexadecanoyl, anteiso-C17) | cytosol | 4.1.1.65 | 469596.3.peg.2189 | -
G3PATI14: isotetradecanoyl-glycerol-3-phosphate O-acyltransferase | Glycerol 3-phosphate + H+ + fa1coa,Iso-C14:0 CoA Isotetradecanoyl-CoA -> 1-isotetradecanoyl-sn-glycerol 3-phosphate (12-methyl-tridecanoyl, iso-C14) + CoA | cytosol | 2.3.1.15 | 469596.3.peg.2597 and 469596.3.peg.2864 | -
ACOAAGPATI14: isotetradecanoyl-1-acylglycerol-3-phosphate O-acyltransferase | 1-isotetradecanoyl-sn-glycerol 3-phosphate (12-methyl-tridecanoyl, iso-C14) + fa1coa,Iso-C14:0 CoA Isotetradecanoyl-CoA -> CoA + H+ + 1,2-diisotetradecanoyl-sn-glycerol 3-phosphate (12-methyl-tridecanoyl, iso-C14) | cytosol | 2.3.1.51 | 469596.3.peg.1741 | -
DASYNI14: isotetradecanoyl-phosphatidate cytidylyltransferase | CTP + H+ + 1,2-diisotetradecanoyl-sn-glycerol 3-phosphate (12-methyl-tridecanoyl, iso-C14) -> CDP-1,2-diisotetradecanoylglycerol (12-methyl-tridecanoyl, iso-C14) + Diphosphate | cytosol | 2.7.7.41 | 469596.3.peg.2674 | -
PGSAI14: isotetradecanoyl-CDPdiacylglycerolsn-glycerol-3-phosphate 3-phosphatidyltransferase | CDP-1,2-diisotetradecanoylglycerol (12-methyl-tridecanoyl, iso-C14) + Glycerol 3-phosphate -> CMP + H+ + Phosphatidylglycerophosphate (12-methyltridecanoyl, iso-C14) | cytosol | 2.7.8.5 | 469596.3.peg.1506 or 469596.3.peg.3066 | -
PGPPI14: isotetradecanoyl-Phosphatidylglycerophosphate phosphohydrolase | H2O + Phosphatidylglycerophosphate (12-methyltridecanoyl, iso-C14) -> Phosphatidylglycerol (12-methyltridecanoyl, iso-C14) + phosphate | cytosol | 3.1.3.27 | 469596.3.peg.3617 | -
PSSAI14: isotetradecanoyl-CDPdiacylglycerol-serine O-phosphatidyltransferase | CDP-1,2-diisotetradecanoylglycerol (12-methyl-tridecanoyl, iso-C14) + L-serine -> CMP + H+ + Phosphatidylserine (12-methyl-tridecanoyl, iso-C14) | cytosol | 2.7.8.8 | 469596.3.peg.2188 | -
PSDI14: isotetradecanoyl-phosphatidylserine decarboxylase | H+ + Phosphatidylserine (12-methyl-tridecanoyl, iso-C14) -> CO2 + Phosphatidylethanolamine (12-methyl-tridecanoyl, iso-C14) | cytosol | 4.1.1.65 | 469596.3.peg.2189 | -
G3PATI15: isopentadecanoyl-glycerol-3-phosphate O-acyltransferase | Glycerol 3-phosphate + H+ + fa3coa,Iso-C15:0 CoA Isopentadecanoyl-CoA -> 1-isopentadecanoyl-sn-glycerol 3-phosphate (13-methyl-tetradecanoyl, iso-C15) + CoA | cytosol | 2.3.1.15 | 469596.3.peg.2597 and 469596.3.peg.2864 | -
ACOAAGPATI15: isopentadecanoyl-1-acylglycerol-3-phosphate O-acyltransferase | 1-isopentadecanoyl-sn-glycerol 3-phosphate (13-methyl-tetradecanoyl, iso-C15) + fa3coa,Iso-C15:0 CoA Isopentadecanoyl-CoA -> CoA + H+ + 1,2-diisopentadecanoyl-sn-glycerol 3-phosphate (13-methyl-tetradecanoyl, iso-C15) | cytosol | 2.3.1.51 | 469596.3.peg.1741 | -
DASYNI15: isopentadecanoyl-phosphatidate cytidylyltransferase | CTP + H+ + 1,2-diisopentadecanoyl-sn-glycerol 3-phosphate (13-methyl-tetradecanoyl, iso-C15) -> CDP-1,2-diisopentadecanoylglycerol (13-methyl-tetradecanoyl, iso-C15) + Diphosphate | cytosol | 2.7.7.41 | 469596.3.peg.2674 | -
PGSAI15: isopentadecanoyl-CDPdiacylglycerolsn-glycerol-3-phosphate 3-phosphatidyltransferase | CDP-1,2-diisopentadecanoylglycerol (13-methyl-tetradecanoyl, iso-C15) + Glycerol 3-phosphate -> CMP + H+ + Phosphatidylglycerophosphate (13-methyltetradecanoyl, iso-C15) | cytosol | 2.7.8.5 | 469596.3.peg.1506 or 469596.3.peg.3066 | -
PGPPI15: isopentadecanoyl-Phosphatidylglycerophosphate phosphohydrolase | H2O + Phosphatidylglycerophosphate (13-methyltetradecanoyl, iso-C15) -> Phosphatidylglycerol (13-methyltetradecanoyl, iso-C15) + phosphate | cytosol | 3.1.3.27 | 469596.3.peg.3617 | -
PSSAI15: isopentadecanoyl-CDPdiacylglycerol-serine O-phosphatidyltransferase | CDP-1,2-diisopentadecanoylglycerol (13-methyl-tetradecanoyl, iso-C15) + L-serine -> CMP + H+ + Phosphatidylserine (13-methyl-tetradecanoyl, iso-C15) | cytosol | 2.7.8.8 | 469596.3.peg.2188 | -
PSDI15: isopentadecanoyl-phosphatidylserine decarboxylase | H+ + Phosphatidylserine (13-methyl-tetradecanoyl, iso-C15) -> CO2 + Phosphatidylethanolamine (13-methyl-tetradecanoyl, iso-C15) | cytosol | 4.1.1.65 | 469596.3.peg.2189 | -
G3PATI16: isohexadecanoyl-glycerol-3-phosphate O-acyltransferase | Glycerol 3-phosphate + H+ + fa6coa,Iso-C16:0 CoA Isohexadecanoyl-CoA -> 1-isohexadecanoyl-sn-glycerol 3-phosphate (14-methyl-pentadecanoyl, iso-C16) + CoA | cytosol | 2.3.1.15 | 469596.3.peg.2597 and 469596.3.peg.2864 | -
ACOAAGPATI16: isohexadecanoyl-1-acylglycerol-3-phosphate O-acyltransferase | 1-isohexadecanoyl-sn-glycerol 3-phosphate (14-methyl-pentadecanoyl, iso-C16) + fa6coa,Iso-C16:0 CoA Isohexadecanoyl-CoA -> CoA + H+ + 1,2-diisohexadecanoyl-sn-glycerol 3-phosphate (14-methyl-pentadecanoyl, iso-C16) | cytosol | 2.3.1.51 | 469596.3.peg.1741 | -
DASYNI16: isohexadecanoyl-phosphatidate cytidylyltransferase | CTP + H+ + 1,2-diisohexadecanoyl-sn-glycerol 3-phosphate (14-methyl-pentadecanoyl, iso-C16) -> CDP-1,2-diisohexadecanoylglycerol (14-methyl-pentadecanoyl, iso-C16) + Diphosphate | cytosol | 2.7.7.41 | 469596.3.peg.2674 | -
PGSAI16: isohexadecanoyl-CDPdiacylglycerolsn-glycerol-3-phosphate 3-phosphatidyltransferase | CDP-1,2-diisohexadecanoylglycerol (14-methyl-pentadecanoyl, iso-C16) + Glycerol 3-phosphate -> CMP + H+ + Phosphatidylglycerophosphate (14-methylpentadecanoyl, iso-C16) | cytosol | 2.7.8.5 | 469596.3.peg.1506 or 469596.3.peg.3066 | -
PGPPI16: isohexadecanoyl-Phosphatidylglycerophosphate phosphohydrolase | H2O + Phosphatidylglycerophosphate (14-methylpentadecanoyl, iso-C16) -> Phosphatidylglycerol (14-methylpentadecanoyl, iso-C16) + phosphate | cytosol | 3.1.3.27 | 469596.3.peg.3617 | -
PSSAI16: isohexadecanoyl-CDPdiacylglycerol-serine O-phosphatidyltransferase | CDP-1,2-diisohexadecanoylglycerol (14-methyl-pentadecanoyl, iso-C16) + L-serine -> CMP + H+ + Phosphatidylserine (14-methyl-pentadecanoyl, iso-C16) | cytosol | 2.7.8.8 | 469596.3.peg.2188 | -
PSDI16: isohexadecanoyl-phosphatidylserine decarboxylase | H+ + Phosphatidylserine (14-methyl-pentadecanoyl, iso-C16) -> CO2 + Phosphatidylethanolamine (14-methyl-pentadecanoyl, iso-C16) | cytosol | 4.1.1.65 | 469596.3.peg.2189 | -
G3PATI17: isoheptadecanoyl-glycerol-3-phosphate O-acyltransferase | Glycerol 3-phosphate + fa11coa, Iso-C17:0 CoA Isoheptadecanoyl-CoA -> 1-isoheptadecanoyl-sn-glycerol 3-phosphate (15-methyl-hexadecanoyl, iso-C17) + CoA | cytosol | 2.3.1.15 | 469596.3.peg.2597 and 469596.3.peg.2864 | -
ACOAAGPATI17: isoheptadecanoyl-1-acylglycerol-3-phosphate O-acyltransferase | 1-isoheptadecanoyl-sn-glycerol 3-phosphate (15-methyl-hexadecanoyl, iso-C17) + fa11coa, Iso-C17:0 CoA Isoheptadecanoyl-CoA -> CoA + 1,2-diisoheptadecanoyl-sn-glycerol 3-phosphate (15-methyl-hexadecanoyl, iso-C17) | cytosol | 2.3.1.51 | 469596.3.peg.1741 | -
DASYNI17: isoheptadecanoyl-phosphatidate cytidylyltransferase | CTP + H+ + 1,2-diisoheptadecanoyl-sn-glycerol 3-phosphate (15-methyl-hexadecanoyl, iso-C17) -> CDP-1,2-diisoheptadecanoylglycerol (15-methyl-hexadecanoyl, iso-C17) + Diphosphate | cytosol | 2.7.7.41 | 469596.3.peg.2674 | -
PGSAI17: isoheptadecanoyl-CDPdiacylglycerolsn-glycerol-3-phosphate 3-phosphatidyltransferase | CDP-1,2-diisoheptadecanoylglycerol (15-methyl-hexadecanoyl, iso-C17) + Glycerol 3-phosphate -> CMP + H+ + Phosphatidylglycerophosphate (15-methyl-hexadecanoyl, iso-C17) | cytosol | 2.7.8.5 | 469596.3.peg.1506 or 469596.3.peg.3066 | -
PGPPI17: isoheptadecanoyl-Phosphatidylglycerophosphate phosphohydrolase | H2O + Phosphatidylglycerophosphate (15-methyl-hexadecanoyl, iso-C17) -> Phosphatidylglycerol (15-methyl-hexadecanoyl, iso-C17) + phosphate | cytosol | 3.1.3.27 | 469596.3.peg.3617 | -
PSSAI17: isoheptadecanoyl-CDPdiacylglycerol-serine O-phosphatidyltransferase | CDP-1,2-diisoheptadecanoylglycerol (15-methyl-hexadecanoyl, iso-C17) + L-serine -> CMP + H+ + Phosphatidylserine (15-methyl-hexadecanoyl, iso-C17) | cytosol | 2.7.8.8 | 469596.3.peg.2188 | -
PSDI17: isoheptadecanoyl-phosphatidylserine decarboxylase | H+ + Phosphatidylserine (15-methyl-hexadecanoyl, iso-C17) -> CO2 + Phosphatidylethanolamine (15-methyl-hexadecanoyl, iso-C17) | cytosol | 4.1.1.65 | 469596.3.peg.2189 | -
G3PCT: glycerol-3-phosphate cytidylyltransferase | CTP + Glycerol 3-phosphate + H+ -> CDPglycerol + Diphosphate | cytosol | 2.7.7.39 | - | -
G3PD1: Glycerol-3-Phosphate Dehydrogenase (NAD) | Glycerol 3-phosphate + NAD+ <-> Dihydroxyacetone phosphate + H+ + NADH | cytosol | 1.1.1.94 | 469596.3.peg.1489 | -
G3PD2: glycerol-3-phosphate dehydrogenase (NADP) | Glycerol 3-phosphate + NADP+ -> Dihydroxyacetone phosphate + H+ + NADPH | cytosol | 1.1.1.94 | 469596.3.peg.1489 | -
PSSA140: Phosphatidylserine syntase (n-C14:0) | CDP-1,2-ditetradecanoylglycerol + L-serine -> CMP + H+ + phosphatidylserine (ditetradecanoyl, n-C14:0) | cytosol | 2.7.8.8 | 469596.3.peg.2188 | -
PSD140: Phosphatidylserine decarboxylase (n-C14:0) | H+ + phosphatidylserine (ditetradecanoyl, n-C14:0) -> CO2 + phosphatidylethanolamine (ditetradecanoyl, n-C14:0) | cytosol | 4.1.1.65 | 469596.3.peg.2189 | -
DAGK120: diacylglycerol kinase (n-C12:0) | 1,2-Diacyl-sn-glycerol (didodecanoyl, n-C12:0) + ATP -> ADP + H+ + 1,2-didodecanoyl-sn-glycerol 3-phosphate | cytosol | 2.7.1.107 | 469596.3.peg.2567 | -
DAGK140: diacylglycerol kinase (n-C14:0) | 1,2-Diacyl-sn-glycerol (ditetradecanoyl, n-C14:0) + ATP -> ADP + H+ + 1,2-ditetradecanoyl-sn-glycerol 3-phosphate | cytosol | 2.7.1.107 | 469596.3.peg.2567 | -
DAGK141: diacylglycerol kinase (n-C14:1) | 1,2-Diacyl-sn-glycerol (ditetradec-7-enoyl, n-C14:1) + ATP -> ADP + H+ + 1,2-ditetradec-7-enoyl-sn-glycerol 3-phosphate | cytosol | 2.7.1.107 | 469596.3.peg.2567 | -
DAGK160: diacylglycerol kinase (n-C16:0) | 1,2-Diacyl-sn-glycerol (dihexadecanoyl, n-C16:0) + ATP -> ADP + H+ + 1,2-dihexadecanoyl-sn-glycerol 3-phosphate | cytosol | 2.7.1.107 | 469596.3.peg.2567 | -
DAGK161: diacylglycerol kinase (n-C16:1) | 1,2-Diacyl-sn-glycerol (dihexadec-9-enoyl, n-C16:1) + ATP -> ADP + H+ + 1,2-dihexadec-9-enoyl-sn-glycerol 3-phosphate | cytosol | 2.7.1.107 | 469596.3.peg.2567 | -
DAGK180: diacylglycerol kinase (n-C18:0) | 1,2-Diacyl-sn-glycerol (dioctadecanoyl, n-C18:0) + ATP -> ADP + H+ + 1,2-dioctadecanoyl-sn-glycerol 3-phosphate | cytosol | 2.7.1.107 | 469596.3.peg.2567 | -
DAGK181: diacylglycerol kinase (n-C18:1) | 1,2-Diacyl-sn-glycerol (dioctadec-11-enoyl, n-C18:1) + ATP -> ADP + H+ + 1,2-dioctadec-11-enoyl-sn-glycerol 3-phosphate | cytosol | 2.7.1.107 | 469596.3.peg.2567 | -
GPDDA1: Glycerophosphodiester Phosphodiesterase (Glycerophosphocholine) | sn-Glycero-3-phosphocholine + H2O -> Choline + Glycerol 3-phosphate + H+ | cytosol | 3.1.4.2, 3.1.4.46 | 469596.3.peg.2961 or 469596.3.peg.484 | -
IAHDGK: anteisoheptadecanoyl-Diacylglycerol kinase | 1,2-Dianteisoheptadecanoyl-sn-glycerol + ATP -> ADP + H+ + 1,2-dianteisoheptadecanoyl-sn-glycerol 3-phosphate (14-methyl-hexadecanoyl, anteiso-C17) | cytosol | 2.7.1.107 | 469596.3.peg.2567 | -
IAPDGK: anteisopentadecanoyl-Diacylglycerol kinase | 1,2-Dianteisopentadecanoyl-sn-glycerol + ATP -> ADP + H+ + 1,2-dianteisopentadecanoyl-sn-glycerol 3-phosphate (12-methyl-tetradecanoyl, anteiso-C15) | cytosol | 2.7.1.107 | 469596.3.peg.2567 | -
IHDGK: isoheptadecanoyl-Diacylglycerol kinase | 1,2-Diisoheptadecanoyl-sn-glycerol + ATP -> ADP + H+ + 1,2-diisoheptadecanoyl-sn-glycerol 3-phosphate (15-methyl-hexadecanoyl, iso-C17) | cytosol | 2.7.1.107 | 469596.3.peg.2567 | -
IHXDGK: isohexadecanoyl-Diacylglycerol kinase | 1,2-Diisohexadecanoyl-sn-glycerol + ATP -> ADP + H+ + 1,2-diisohexadecanoyl-sn-glycerol 3-phosphate (14-methyl-pentadecanoyl, iso-C16) | cytosol | 2.7.1.107 | 469596.3.peg.2567 | -
IPDGK: isopentadecanoyl-Diacylglycerol kinase | 1,2-Diisopentadecanoyl-sn-glycerol + ATP -> ADP + H+ + 1,2-diisopentadecanoyl-sn-glycerol 3-phosphate (13-methyl-tetradecanoyl, iso-C15) | cytosol | 2.7.1.107 | 469596.3.peg.2567 | -
ITDGK: isotetradecanoyl-Diacylglycerol kinase | 1,2-Diisotetradecanoyl-sn-glycerol + ATP -> ADP + H+ + 1,2-diisotetradecanoyl-sn-glycerol 3-phosphate (12-methyl-tridecanoyl, iso-C14) | cytosol | 2.7.1.107 | 469596.3.peg.2567 | -
LPLIPAL1E120: Lysophospholipase L1 (2-acylglycerophosphoethanolamine, n-C12:0) | 1-Acyl-sn-glycero-3-phosphoethanolamine (n-C12:0) + H2O -> laurate + sn-Glycero-3-phosphoethanolamine + H+ | cytosol | 3.1.1.5 | 469596.3.peg.3501 or 469596.3.peg.878 | -
GPDDA2: Glycerophosphodiester phosphodiesterase (Glycerophosphoethanolamine) | sn-Glycero-3-phosphoethanolamine + H2O -> Ethanolamine + Glycerol 3-phosphate + H+ | cytosol | 3.1.4.46 | 469596.3.peg.2961 or 469596.3.peg.484 | -
LPLIPAL1E140: Lysophospholipase L1 (2-acylglycerophosphoethanolamine, n-C14:0) | 1-Acyl-sn-glycero-3-phosphoethanolamine (n-C14:0) + H2O -> sn-Glycero-3-phosphoethanolamine + H+ + tetradecanoate (n-C14:0) | cytosol | 3.1.1.5 | 469596.3.peg.3501 or 469596.3.peg.878 | -
LPLIPAL1E141: Lysophospholipase L1 (2-acylglycerophosphoethanolamine, n-C14:1) | 1-Acyl-sn-glycero-3-phosphoethanolamine (n-C14:1) + H2O -> sn-Glycero-3-phosphoethanolamine + H+ + tetradecenoate (n-C14:1) | cytosol | 3.1.1.5 | 469596.3.peg.3501 or 469596.3.peg.878 | -
LPLIPAL1E160: Lysophospholipase L1 (2-acylglycerophosphoethanolamine, n-C16:0) | 1-Acyl-sn-glycero-3-phosphoethanolamine (n-C16:0) + H2O -> sn-Glycero-3-phosphoethanolamine + H+ + Hexadecanoate (n-C16:0) | cytosol | 3.1.1.5 | 469596.3.peg.3501 or 469596.3.peg.878 | -
LPLIPAL1E161: Lysophospholipase L1 (2-acylglycerophosphoethanolamine, n-C16:1) | 1-Acyl-sn-glycero-3-phosphoethanolamine (n-C16:1) + H2O -> sn-Glycero-3-phosphoethanolamine + H+ + Hexadecenoate (n-C16:1) | cytosol | 3.1.1.5 | 469596.3.peg.3501 or 469596.3.peg.878 | -
LPLIPAL1E180: Lysophospholipase L1 (2-acylglycerophosphoethanolamine, n-C18:0) | 1-Acyl-sn-glycero-3-phosphoethanolamine (n-C18:0) + H2O -> sn-Glycero-3-phosphoethanolamine + H+ + octadecanoate (n-C18:0) | cytosol | 3.1.1.5 | 469596.3.peg.3501 or 469596.3.peg.878 | -
LPLIPAL1E181: Lysophospholipase L1 (2-acylglycerophosphoethanolamine, n-C18:1) | 1-Acyl-sn-glycero-3-phosphoethanolamine (n-C18:1) + H2O -> sn-Glycero-3-phosphoethanolamine + H+ + octadecenoate (n-C18:1) | cytosol | 3.1.1.5 | 469596.3.peg.3501 or 469596.3.peg.878 | -
LPLIPAL1G120: Lysophospholipase L1 (2-acylglycerophosphoglycerol, n-C12:0) | 1-Acyl-sn-glycero-3-phosphoglycerol (n-C12:0) + H2O -> laurate + Glycerophosphoglycerol + H+ | cytosol | 3.1.1.5 | 469596.3.peg.3501 or 469596.3.peg.878 | -
GPDDA4: Glycerophosphodiester phosphodiesterase (Glycerophosphoglycerol) | Glycerophosphoglycerol + H2O -> Glycerol 3-phosphate + Glycerol + H+ | cytosol | 3.1.4.46 | 469596.3.peg.2961 or 469596.3.peg.484 | -
LPLIPAL1G140: Lysophospholipase L1 (2-acylglycerophosphoglycerol, n-C14:0) | 1-Acyl-sn-glycero-3-phosphoglycerol (n-C14:0) + H2O -> Glycerophosphoglycerol + H+ + tetradecanoate (n-C14:0) | cytosol | 3.1.1.5 | 469596.3.peg.3501 or 469596.3.peg.878 | -
LPLIPAL1G141: Lysophospholipase L1 (2-acylglycerophosphoglycerol, n-C14:1) | 1-Acyl-sn-glycero-3-phosphoglycerol (n-C14:1) + H2O -> Glycerophosphoglycerol + H+ + tetradecenoate (n-C14:1) | cytosol | 3.1.1.5 | 469596.3.peg.3501 or 469596.3.peg.878 | -
LPLIPAL1G160: Lysophospholipase L1 (2-acylglycerophosphoglycerol, n-C16:0) | 1-Acyl-sn-glycero-3-phosphoglycerol (n-C16:0) + H2O -> Glycerophosphoglycerol + H+ + Hexadecanoate (n-C16:0) | cytosol | 3.1.1.5 | 469596.3.peg.3501 or 469596.3.peg.878 | -
LPLIPAL1G161: Lysophospholipase L1 (2-acylglycerophosphoglycerol, n-C16:1) | 1-Acyl-sn-glycero-3-phosphoglycerol (n-C16:1) + H2O -> Glycerophosphoglycerol + H+ + Hexadecenoate (n-C16:1) | cytosol | 3.1.1.5 | 469596.3.peg.3501 or 469596.3.peg.878 | -
LPLIPAL1G180: Lysophospholipase L1 (2-acylglycerophosphoglycerol, n-C18:0) | 1-Acyl-sn-glycero-3-phosphoglycerol (n-C18:0) + H2O -> Glycerophosphoglycerol + H+ + octadecanoate (n-C18:0) | cytosol | 3.1.1.5 | 469596.3.peg.3501 or 469596.3.peg.878 | -
LPLIPAL1G181: Lysophospholipase L1 (2-acylglycerophosphoglycerol, n-C18:1) | 1-Acyl-sn-glycero-3-phosphoglycerol (n-C18:1) + H2O -> Glycerophosphoglycerol + H+ + octadecenoate (n-C18:1) | cytosol | 3.1.1.5 | 469596.3.peg.3501 or 469596.3.peg.878 | -
LPLIPAL2A120: Lysophospholipase L2 (2-acylglycerophosphotidate, n-C12:0) | 2-dodecanoyl-sn-glycerol 3-phosphate + H2O -> laurate + Glycerol 3-phosphate + 2 H+ | cytosol | 3.1.1.5 | 469596.3.peg.3501 or 469596.3.peg.878 | -
LPLIPAL2A140: Lysophospholipase L2 (2-acylglycerophosphotidate, n-C14:0) | 2-tetradecanoyl-sn-glycerol 3-phosphate + H2O -> Glycerol 3-phosphate + 2 H+ + tetradecanoate (n-C14:0) | cytosol | 3.1.1.5 | 469596.3.peg.3501 or 469596.3.peg.878 | -
LPLIPAL2A141: Lysophospholipase L2 (2-acylglycerophosphotidate, n-C14:1) | 2-tetradec-7-enoyl-sn-glycerol 3-phosphate + H2O -> Glycerol 3-phosphate + 2 H+ + tetradecenoate (n-C14:1) | cytosol | 3.1.1.5 | 469596.3.peg.3501 or 469596.3.peg.878 | -
LPLIPAL2A160: Lysophospholipase L2 (2-acylglycerophosphotidate, n-C16:0) | 2-hexadecanoyl-sn-glycerol 3-phosphate + H2O -> Glycerol 3-phosphate + 2 H+ + Hexadecanoate (n-C16:0) | cytosol | 3.1.1.5 | 469596.3.peg.3501 or 469596.3.peg.878 | -
LPLIPAL2A161: Lysophospholipase L2 (2-acylglycerophosphotidate, n-C16:1) | 2-hexadec-9-enoyl-sn-glycerol 3-phosphate + H2O -> Glycerol 3-phosphate + 2 H+ + Hexadecenoate (n-C16:1) | cytosol | 3.1.1.5 | 469596.3.peg.3501 or 469596.3.peg.878 | -
LPLIPAL2A180: Lysophospholipase L2 (2-acylglycerophosphotidate, n-C18:0) | 2-octadecanoyl-sn-glycerol 3-phosphate + H2O -> Glycerol 3-phosphate + 2 H+ + octadecanoate (n-C18:0) | cytosol | 3.1.1.5 | 469596.3.peg.3501 or 469596.3.peg.878 | -
LPLIPAL2A181: Lysophospholipase L2 (2-acylglycerophosphotidate, n-C18:1) | 2-octadec-11-enoyl-sn-glycerol 3-phosphate + H2O -> Glycerol 3-phosphate + 2 H+ + octadecenoate (n-C18:1) | cytosol | 3.1.1.5 | 469596.3.peg.3501 or 469596.3.peg.878 | -
LPLIPAL2E120: Lysophospholipase L2 (2-acylglycerophosphoethanolamine, n-C12:0) | 2-Acyl-sn-glycero-3-phosphoethanolamine (n-C12:0) + H2O -> laurate + sn-Glycero-3-phosphoethanolamine + H+ | cytosol | 3.1.1.5 | 469596.3.peg.3501 or 469596.3.peg.878 | -
LPLIPAL2E140: Lysophospholipase L2 (2-acylglycerophosphoethanolamine, n-C14:0) | 2-Acyl-sn-glycero-3-phosphoethanolamine (n-C14:0) + H2O -> sn-Glycero-3-phosphoethanolamine + H+ + tetradecanoate (n-C14:0) | cytosol | 3.1.1.5 | 469596.3.peg.3501 or 469596.3.peg.878 | -
LPLIPAL2E141: Lysophospholipase L2 (2-acylglycerophosphoethanolamine, n-C14:1) | 2-Acyl-sn-glycero-3-phosphoethanolamine (n-C14:1) + H2O -> sn-Glycero-3-phosphoethanolamine + H+ + tetradecenoate (n-C14:1) | cytosol | 3.1.1.5 | 469596.3.peg.3501 or 469596.3.peg.878 | -
LPLIPAL2E160: Lysophospholipase L2 (2-acylglycerophosphoethanolamine, n-C16:0) | 2-Acyl-sn-glycero-3-phosphoethanolamine (n-C16:0) + H2O -> sn-Glycero-3-phosphoethanolamine + H+ + Hexadecanoate (n-C16:0) | cytosol | 3.1.1.5 | 469596.3.peg.3501 or 469596.3.peg.878 | -
LPLIPAL2E161: Lysophospholipase L2 (2-acylglycerophosphoethanolamine, n-C16:1) | 2-Acyl-sn-glycero-3-phosphoethanolamine (n-C16:1) + H2O -> sn-Glycero-3-phosphoethanolamine + H+ + Hexadecenoate (n-C16:1) | cytosol | 3.1.1.5 | 469596.3.peg.3501 or 469596.3.peg.878 | -
LPLIPAL2E180: Lysophospholipase L2 (2-acylglycerophosphoethanolamine, n-C18:0) | 2-Acyl-sn-glycero-3-phosphoethanolamine (n-C18:0) + H2O -> sn-Glycero-3-phosphoethanolamine + H+ + octadecanoate (n-C18:0) | cytosol | 3.1.1.5 | 469596.3.peg.3501 or 469596.3.peg.878 | -
LPLIPAL2E181: Lysophospholipase L2 (2-acylglycerophosphoethanolamine, n-C18:1) | 2-Acyl-sn-glycero-3-phosphoethanolamine (n-C18:1) + H2O -> sn-Glycero-3-phosphoethanolamine + H+ + octadecenoate (n-C18:1) | cytosol | 3.1.1.5 | 469596.3.peg.3501 or 469596.3.peg.878 | -
LPLIPAL2G120: Lysophospholipase L2 (2-acylglycerophosphoglycerol, n-C12:0) | 2-Acyl-sn-glycero-3-phosphoglycerol (n-C12:0) + H2O -> laurate + Glycerophosphoglycerol + H+ | cytosol | 3.1.1.5 | 469596.3.peg.3501 or 469596.3.peg.878 | -
LPLIPAL2G140: Lysophospholipase L2 (2-acylglycerophosphoglycerol, n-C14:0) | 2-Acyl-sn-glycero-3-phosphoglycerol (n-C14:0) + H2O -> Glycerophosphoglycerol + H+ + tetradecanoate (n-C14:0) | cytosol | 3.1.1.5 | 469596.3.peg.3501 or 469596.3.peg.878 | -
LPLIPAL2G141: Lysophospholipase L2 (2-acylglycerophosphoglycerol, n-C14:1) | 2-Acyl-sn-glycero-3-phosphoglycerol (n-C14:1) + H2O -> Glycerophosphoglycerol + H+ + tetradecenoate (n-C14:1) | cytosol | 3.1.1.5 | 469596.3.peg.3501 or 469596.3.peg.878 | -
LPLIPAL2G160: Lysophospholipase L2 (2-acylglycerophosphoglycerol, n-C16:0) | 2-Acyl-sn-glycero-3-phosphoglycerol (n-C16:0) + H2O -> Glycerophosphoglycerol + H+ + Hexadecanoate (n-C16:0) | cytosol | 3.1.1.5 | 469596.3.peg.3501 or 469596.3.peg.878 | -
LPLIPAL2G161: Lysophospholipase L2 (2-acylglycerophosphoglycerol, n-C16:1) | 2-Acyl-sn-glycero-3-phosphoglycerol (n-C16:1) + H2O -> Glycerophosphoglycerol + H+ + Hexadecenoate (n-C16:1) | cytosol | 3.1.1.5 | 469596.3.peg.3501 or 469596.3.peg.878 | -
LPLIPAL2G180: Lysophospholipase L2 (2-acylglycerophosphoglycerol, n-C18:0) | 2-Acyl-sn-glycero-3-phosphoglycerol (n-C18:0) + H2O -> Glycerophosphoglycerol + H+ + octadecanoate (n-C18:0) | cytosol | 3.1.1.5 | 469596.3.peg.3501 or 469596.3.peg.878 | -
LPLIPAL2G181: Lysophospholipase L2 (2-acylglycerophosphoglycerol, n-C18:1) | 2-Acyl-sn-glycero-3-phosphoglycerol (n-C18:1) + H2O -> Glycerophosphoglycerol + H+ + octadecenoate (n-C18:1) | cytosol | 3.1.1.5 | 469596.3.peg.3501 or 469596.3.peg.878 | -